Taurine and hypotaurine metabolism - Clostridium cochlearium
KEGG pathway ccoh00430
Organism: Clostridium cochlearium (Prokaryotes > Bacteria > Clostridia > Clostridium)
The steps and any description are KEGG's general ones. This genome's genes are matched to them by orthology.
Class: Metabolism > Metabolism of other amino acids

## Phosphate acetyltransferase-acetate kinase pathway, acetyl-CoA => acetate (module M00579, complete in this genome)
1. Acetyl-CoA <=> Acetyl phosphate. Acetyl-CoA + Orthophosphate <=> CoA + Acetyl phosphate (R00230, EC 2.3.1.8). Catalysed by phosphate acetyltransferase: eutD (SAMEA4530647_1052); putative phosphotransacetylase: pduL (SAMEA4530647_0796).
2. Acetyl phosphate <=> Acetate. ATP + Acetate <=> ADP + Acetyl phosphate (R00315, EC 2.7.2.1). Catalysed by acetate kinase: ackA (SAMEA4530647_1053).

## Further reactions
L-Glutamate => 2-Oxoglutarate. L-Glutamate + NAD+ + H2O <=> 2-Oxoglutarate + Ammonia + NADH + H+ (R00243, EC 1.4.1.2). Catalysed by glutamate dehydrogenase: SAMEA4530647_1117.
Taurine => 5-L-Glutamyl-taurine. (5-L-Glutamyl)-peptide + Taurine <=> Peptide + 5-L-Glutamyl-taurine (R01687, EC 2.3.2.2). Catalysed by gamma-glutamyltranspeptidase / glutathione hydrolase: ggt (SAMEA4530647_0400).
L-Alanine <=> Pyruvate. L-Alanine + NAD+ + H2O <=> Pyruvate + Ammonia + NADH + H+ (R00396, EC 1.4.1.1). Catalysed by alanine dehydrogenase: ald (SAMEA4530647_0746).

## Modules complete in this genome
Phosphate acetyltransferase-acetate kinase pathway, acetyl-CoA => acetate (M00579)
